Organism: Aegilops tauschii

Inferred computationally, by protein orthology, from the curated rice pathway; names of forms and residue numbers follow that pathway's proteins.

Steps, following the curated links (steps without a link are placed after those that make their inputs):

1. 2-dehydro-3-deoxyphosphoheptonate aldolase
Inputs: D-erythrose-4-phosphate + H2O + PEP
Outputs: 3-deoxy-D-arabino-heptulosonate-7-phosphate + Pi
Takes place in: plastid stroma
Catalysed by: 3-deoxy-7-phosphoheptulonate synthase, 3-deoxy-7-phosphoheptulonate synthase activity (EC 2.5.1.54)
Where:
  PEP = phosphonatoenolpyruvate
  3-deoxy-D-arabino-heptulosonate-7-phosphate = 7-phospho-2-dehydro-3-deoxy-D-arabino-heptonic acid
  3-deoxy-7-phosphoheptulonate synthase = any of AET1Gv20544600, LOC109776567
Followed by: step 2

2. 3-dehydroquinate synthase
Inputs: 3-deoxy-D-arabino-heptulosonate-7-phosphate
Outputs: 3DHQ + Pi
Takes place in: plastid stroma
Catalysed by: LOC109780664, 3-dehydroquinate synthase activity (EC 4.2.3.4)
Where:
  3DHQ = 3-dehydroquinate
Followed by: step 3

3. 3-dehydroquinate dehydratase
Inputs: 3DHQ
Outputs: 3-dehydro-shikimate + H2O
Takes place in: plastid stroma
Catalysed by: AET3Gv20496900, 3-dehydroquinate dehydratase activity (EC 4.2.1.10)
Where:
  3-dehydro-shikimate = 3-dehydroshikimic acid
Followed by: step 4

4. Shikimate 5-dehydrogenase
Inputs: 3-dehydro-shikimate + NADPH
Outputs: SKM + NADP+
Takes place in: plastid stroma
Catalysed by: AET3Gv20496900, shikimate 3-dehydrogenase (NADP+) activity (EC 1.1.1.25)
Where:
  SKM = shikimic acid
Followed by: step 5

5. shikimate-kinase
Inputs: SKM + ATP
Outputs: SKMP + ADP
Takes place in: plastid stroma
Catalysed by: Shikimate kinase, shikimate kinase activity (EC 2.7.1.71)
Where:
  SKMP = 3-phosphoshikimic acid
  Shikimate kinase = any of LOC109786447, LOC109779711, LOC109761205, LOC109740099, AET1Gv20541700, LOC109784068, LOC109784663

6. Chorismate synthase
Inputs: 5-enolpyruvyl-shikimate-3-phosphate + Pi
Outputs: CRSM
Takes place in: plastid stroma
Catalysed by: LOC109766559, chorismate synthase activity (EC 4.2.3.5)
Where:
  5-enolpyruvyl-shikimate-3-phosphate = 5-O-(1-carboxyvinyl)-3-phosphoshikimic acid
  CRSM = chorismic acid

Participating genes (12): AET1Gv20541700, AET1Gv20544600, AET3Gv20496900, LOC109740099, LOC109761205, LOC109766559, LOC109776567, LOC109779711, LOC109780664, LOC109784068, LOC109784663, LOC109786447

These steps make up the pathway: Chorismate biosynthesis
Plant Reactome R-ATA-1119430; GO: chorismate biosynthetic process (GO:0009423)

Part of: Amino acid biosynthesis